Organism: Homo sapiens

Predicted complexes listed under this subunit:
1. ST8SIA1, [this subunit] [hu.MAP]
2. GSTT2B, [this subunit] [hu.MAP2]
3. TTC27, ST8SIA1, [this subunit] [hu.MAP]
4. GSTT2B, [this subunit], SPDL1 [hu.MAP2]

Subunit: NMD3